Organism: Arabidopsis thaliana
Source: MapMan bin assignment (PLAZA 5.0)

Component (1):
MOS4

Component CDC5/MAC1 (1):
CDC5

Component PRL1/MAC2 (2):
- AT3G16650 (Transducin/WD40 repeat-like superfamily protein)
- PRL1 (pleiotropic regulatory locus 1)

Component MAC3 (2):
- MAC3A (MOS4-associated complex 3A)
- MAC3B (MOS4-associated complex 3B)

MapMan bin: RNA processing > pre-mRNA splicing > spliceosome-associated non-snRNP MOS4-associated complex (MAC) > core components
Identifier: 16.2.5.1
Parent bin: RNA processing > pre-mRNA splicing > spliceosome-associated non-snRNP MOS4-associated complex (MAC)
Child terms with annotated genes: RNA processing > pre-mRNA splicing > spliceosome-associated non-snRNP MOS4-associated complex (MAC) > core components > component MOS4 (1); RNA processing > pre-mRNA splicing > spliceosome-associated non-snRNP MOS4-associated complex (MAC) > core components > component CDC5/MAC1 (1); RNA processing > pre-mRNA splicing > spliceosome-associated non-snRNP MOS4-associated complex (MAC) > core components > component PRL1/MAC2 (2); RNA processing > pre-mRNA splicing > spliceosome-associated non-snRNP MOS4-associated complex (MAC) > core components > component MAC3 (2)
